Protein glycosylation in Actinoplanes regularis

Class: Protein modification. Proteins placed by automatic annotation (unreviewed entries).

Other members. Genes: SAMN06264365_101982 (A0A238VC02), SAMN06264365_112107 (A0A239CW31)
